One subsystem of EMBL GEMs Thermomonas hydrothermalis DSM 14834, a genome-scale metabolic model of Thermomonas hydrothermalis DSM 14834: 3 reactions and 1 gene.
The model file names no subsystems; reactions are grouped by the subsystem or pathway that their identifiers have in BiGG, VMH, KEGG or MetaCyc, so a group may be only a fragment of its pathway.

1. L-alanine dehydrogenase, EC 1.4.1.1
   L-Alanine + H2O + NAD+ => H+ + NADH + Ammonium + Pyruvate  (cytosol)
   Genes: WP_072755442.1

2. Ornithine transacetylase, EC 2.3.1.35
   N2-Acetyl-L-ornithine + L-Glutamate <=> N-Acetyl-L-glutamate + Ornithine  (cytosol)

3. Phosphoserine:homoserine phosphotransferase
   L-Homoserine + O-Phospho-L-serine => O-Phospho-L-homoserine + L-Serine  (cytosol)

Subsystem: Amino Acid Metabolism